Pathway: Acute myeloid leukemia - Manis javanica (Malayan pangolin)
KEGG pathway mjv05221
Organism: Manis javanica (Malayan pangolin) (Eukaryotes > Animals > Mammals > Pholidota)
The steps and any description are KEGG's general ones. This genome's genes are matched to them by orthology.
Class: Human Diseases > Cancer: specific types

[Interactions and regulation (reference wiring, genes placed by orthology)]
  KIT activates PIK3CD group (PIK3CD, PIK3CB, PIK3CA, PIK3R2, PIK3R1, PIK3R3), GRB2 and STAT3/STAT5B/108386054 [STAT5A].
  GRB2 activates SOS1/SOS2.
  SOS1/SOS2 activates HRAS group (HRAS, KRAS, NRAS, 118967667 [HRAS], 140842982 [HRAS], 140843067 [HRAS]).
  HRAS group activates PIK3CD group and BRAF group (BRAF, RAF1, ARAF, 108394305 [BRAF]).
  PIK3CD group is linked to AKT2/AKT3/AKT1 via Phosphatidylinositol-3,4,5-trisphosphate.
  AKT2/AKT3/AKT1 activates CHUK/IKBKB/IKBKG and MTOR by phosphorylation.
  AKT2/AKT3/AKT1 inhibits BAD by phosphorylation.
  CHUK/IKBKB/IKBKG acts indirectly on NFKB1/RELA.
  MTOR activates RPS6KB2/RPS6KB1.
  MTOR inhibits EIF4EBP1.
  BRAF group activates MAP2K1/MAP2K2 by phosphorylation.
  MAP2K1/MAP2K2 activates MAPK3/MAPK1 by phosphorylation.
  STAT3/STAT5B/108386054 [STAT5A] induces expression of PIM1 and PIM2.
  FLT3 activates PIK3CD group, GRB2 and STAT3/STAT5B/108386054 [STAT5A].
  FLT3 inhibits CEBPA and SPI1.
  SPI1 has lost its interaction with CD14 and ITGAM.
  CEBPA has lost its interaction with PER2.
  NRAS activates PIK3CD group and BRAF group.
  KRAS activates PIK3CD group and BRAF group.
  RUNX1 has lost its interaction with CSF1R, MPO, CSF2 and 108392856 [IL3].
  RUNX1/RUNX1T1 inhibits CEBPA and SPI1.
  RUNX1/RUNX1T1 induces expression of JUP.
  JUP induces expression of CCND1, MYC and PPARD.
  JUP binds TCF7 group (TCF7, TCF7L1, TCF7L2, LEF1).
  SPI1 has lost its interaction with CSF1R.
  RARA induces expression of CCNA2/CCNA1, JUP, RARA/ZBTB16 and MYC.
  RARA inhibits SPI1.
  RARA represses expression of CEBPE and BCL2A1.
  RARA/ZBTB16 induces expression of CCNA2/CCNA1 and JUP.
  RARA/ZBTB16 represses expression of DUSP6.

[Genes]
  PIK3CD (108390365): phosphatidylinositol 4,5-bisphosphate 3-kinase catalytic subunit delta isoform isoform X1 [K00922; EC 2.7.1.153]
  PIK3CB (108400388): phosphatidylinositol 4,5-bisphosphate 3-kinase catalytic subunit beta isoform isoform X3 [K00922; EC 2.7.1.153]
  PIK3CA (108406544): phosphatidylinositol 4,5-bisphosphate 3-kinase catalytic subunit alpha isoform [K00922; EC 2.7.1.153]
  BAD (108407571): bcl2-associated agonist of cell death isoform X1 [K02158]
  BCL2A1 (108408777): bcl-2-related protein A1 [K02162]
  NFKB1 (108391706): nuclear factor NF-kappa-B p105 subunit [K02580]
  TCF7 (108406081): transcription factor 7 isoform X1 [K02620]
  PER2 (108407247): period circadian protein homolog 2 isoform X3 [K02633]
  PIK3R2 (108383561): phosphatidylinositol 3-kinase regulatory subunit beta [K02649]
  PIK3R1 (108390475): phosphatidylinositol 3-kinase regulatory subunit alpha isoform X2 [K02649]
  PIK3R3 (108395975): phosphatidylinositol 3-kinase regulatory subunit gamma isoform X2 [K02649]
  HRAS (108408627): GTPase HRas isoform X1 [K02833]
  118967667: GTPase HRas-like isoform X1 [K02833]
  140842982: GTPase HRas [K02833]
  140843067: GTPase HRas [K02833]
  SOS1 (108385648): son of sevenless homolog 1 isoform X1 [K03099]
  SOS2 (108391894): son of sevenless homolog 2 isoform X1 [K03099]
  GRB2 (108400653): growth factor receptor-bound protein 2 [K04364]
  BRAF (108387830): serine/threonine-protein kinase B-raf isoform X1 [K04365; EC 2.7.11.1]
  108394305: LOW QUALITY PROTEIN: serine/threonine-protein kinase B-raf-like [K04365; EC 2.7.11.1]
  RAF1 (108394341): RAF proto-oncogene serine/threonine-protein kinase isoform X1 [K04366; EC 2.7.11.1]
  MAP2K1 (108392139): dual specificity mitogen-activated protein kinase kinase 1 isoform X1 [K04368; EC 2.7.12.2]
  MAP2K2 (108385046): dual specificity mitogen-activated protein kinase kinase 2 isoform X3 [K04369; EC 2.7.12.2]
  MAPK3 (108398454): mitogen-activated protein kinase 3 [K04371; EC 2.7.11.24]
  MAPK1 (108400663): mitogen-activated protein kinase 1 isoform X1 [K04371; EC 2.7.11.24]
  MYC (108399996): myc proto-oncogene protein [K04377]
  CD14 (108392124): monocyte differentiation antigen CD14 [K04391]
  AKT2 (108390484): RAC-beta serine/threonine-protein kinase isoform X1 [K04456; EC 2.7.11.1]
  AKT3 (108393746): RAC-gamma serine/threonine-protein kinase isoform X2 [K04456; EC 2.7.11.1]
  AKT1 (108397433): RAC-alpha serine/threonine-protein kinase [K04456; EC 2.7.11.1]
  CHUK (108409586): inhibitor of nuclear factor kappa-B kinase subunit alpha isoform X1 [K04467; EC 2.7.11.10]
  TCF7L1 (108405898): transcription factor 7-like 1 [K04490]
  TCF7L2 (108408173): transcription factor 7-like 2 isoform X10 [K04491]
  LEF1 (108405595): lymphoid enhancer-binding factor 1 isoform X1 [K04492]
  CCND1 (108388480): G1/S-specific cyclin-D1 [K04503]
  PPARD (108402235): peroxisome proliferator-activated receptor delta isoform X2 [K04504]
  RPS6KB2 (108393161): ribosomal protein S6 kinase beta-2 isoform X2 [K04688; EC 2.7.11.1]
  RPS6KB1 (108401175): ribosomal protein S6 kinase beta-1 isoform X1 [K04688; EC 2.7.11.1]
  STAT3 (108386068): signal transducer and activator of transcription 3 isoform X1 [K04692]
  PIM1 (108395749): serine/threonine-protein kinase pim-1 [K04702; EC 2.7.11.1]
  RELA (108397005): transcription factor p65 isoform X1 [K04735]
  108392856: interleukin-3-like [K04736]
  CSF1R (108385396): macrophage colony-stimulating factor 1 receptor [K05090; EC 2.7.10.1]
  KIT (108391899): mast/stem cell growth factor receptor Kit isoform X5 [K05091; EC 2.7.10.1]
  FLT3 (108407453): receptor-type tyrosine-protein kinase FLT3 isoform X1 [K05092; EC 2.7.10.1]
  CSF2 (108392857): granulocyte-macrophage colony-stimulating factor [K05427]
  ITGAM (108400695): integrin alpha-M [K06461]
  CCNA2 (108400099): cyclin-A2 [K06627]
  CCNA1 (108404799): cyclin-A1 isoform X1 [K06627]
  MTOR (108390746): serine/threonine-protein kinase mTOR isoform X1 [K07203; EC 2.7.11.1]
  EIF4EBP1 (108409141): eukaryotic translation initiation factor 4E-binding protein 1 [K07205]
  IKBKB (108399795): inhibitor of nuclear factor kappa-B kinase subunit beta isoform X1 [K07209; EC 2.7.11.10]
  IKBKG (108400819): NF-kappa-B essential modulator isoform X1 [K07210]
  KRAS (108395842): GTPase KRas isoform X1 [K07827]
  NRAS (108398047): GTPase NRas [K07828]
  RUNX1 (108384793): runt-related transcription factor 1 isoform X2 [K08367]
  RARA (108392195): retinoic acid receptor alpha [K08527]
  PIM2 (108404035): serine/threonine-protein kinase pim-2 [K08806; EC 2.7.11.1]
  ARAF (108398550): serine/threonine-protein kinase A-Raf isoform X2 [K08845; EC 2.7.11.1]
  CEBPA (108384330): CCAAT/enhancer binding protein (C/EBP), alpha [K09055]
  SPI1 (108383733): transcription factor PU.1 isoform X1 [K09438]
  CEBPE (108400013): CCAAT/enhancer binding protein (C/EBP), epsilon [K10051]
  RUNX1T1 (108408780): CBFA2/RNUX1 translocation partner 1 [K10053]
  ZBTB16 (108402128): zinc finger and BTB domain-containing protein 16 isoform X1 [K10055]
  JUP (108399576): junction plakoglobin [K10056]
  MPO (108397175): myeloperoxidase [K10789; EC 1.11.2.2]
  108386054: signal transducer and activator of transcription 5A [K11223]
  STAT5B (108388330): signal transducer and activator of transcription 5B isoform X1 [K11224]
  DUSP6 (108407733): dual specificity protein phosphatase 6 isoform X1 [K21946; EC 3.1.3.16, 3.1.3.48]
